Path2Models BMID000000142062: Biosynthesis of ansamycins
Organism: Xanthomonas axonopodis Xac29-1
1 reaction and 1 gene.
The model assigns no subsystems; reactions are grouped by the KEGG pathway of their KEGG reaction, so a group may be only a fragment of its pathway. Arrows are two-way because the pipeline did not curate directions.

reaction | equation | compartment | EC | gene rule | PMID
MNXR60191_i: sedoheptulose-7-phosphate:D-glyceraldehyde-3-phosphate glycolaldehydetransferase | sedoheptulose 7-phosphate(2-) + 1-deoxy-1-imino-D-erythrose 4-phosphate ⇌ 3-amino-3-deoxy-D-fructose 6-phosphate + D-ribose 5-phosphate | intracellular | 2.2.1.-, 2.2.1.1 | XAC29_17185 | -